Target: Tfe3
Organism: Rattus norvegicus (translated from human by orthology)
Evidence: text mining, prediction, high-throughput screens or automatic expansion of pathway diagrams; not curated as such by hand
Identifier: A0A8I5ZPP5

Text-mined or predicted regulation:
- Mtor acts on Tfe3 [REACH; PMID 32662822, 34769510]
- Tfe3 induces transcription of Tfe3 [ExTRI; PMID 11313942, 21209915, 23288701]
- Transcription factors without a cited paper, each regulates transcription of Tfe3: A0A8I5ZMQ8, A6IHU9, A6JL80, Egr1, Ets1, Hnf4a [PAZAR, DoRothEA confidence D]; Fos [JASPAR, PAZAR, DoRothEA confidence C]; Sp4 [ReMap, DoRothEA confidence D]; Zfp263 [HOCOMOCO, PAZAR, DoRothEA confidence C]